Organism: Halococcus thailandensis JCM 13552. Proteins placed by automatic annotation (unreviewed entries).

Sub-pathway: L-threonine from L-aspartate
Step 1 of 5: aspartate kinase (EC 2.7.2.4). Genes: C451_10525 (M0N860)
  L-aspartate + ATP = 4-phospho-L-aspartate + ADP [RHEA:23776]
Step 4 of 5: homoserine kinase (EC 2.7.1.39). Genes: thrB (C451_10012, M0N5C9)
  L-homoserine + ATP = O-phospho-L-homoserine + ADP + H(+) [RHEA:13985]
Step 5 of 5: threonine synthase (EC 4.2.3.1). Genes: C451_10340 (M0N5I1)
  O-phospho-L-homoserine + H2O = L-threonine + phosphate [RHEA:10840]

Not placed at a step:
Other members. Genes: C451_08468 (M0NBE2)

Pathway: L-threonine biosynthesis (amino-acid biosynthesis) in Halococcus thailandensis JCM 13552.
